Organism: Marchantia polymorpha
Source: MapMan bin assignment (PLAZA 5.0)

Genes assigned to this bin (1):
- Mapoly0028s0140

MapMan bin: Amino acid metabolism > degradation > branched-chain amino acid > valine > 3-hydroxyisobutyrate dehydrogenase
Identifier: 4.2.7.6.1
Parent bin: Amino acid metabolism > degradation > branched-chain amino acid > valine
